A KEGG organism pathway
Organism: Gemmatimonas aurantiaca (Prokaryotes > Bacteria > Gemmatimonadota > Gemmatimonas)
Projected from a reference pathway through KEGG orthologs, so not all of it need apply to this organism.

Reactions
  D-Ornithine <=> 5-Amino-2-oxopentanoic acid. D-Ornithine + 2-Oxo acid <=> 5-Amino-2-oxopentanoic acid + D-Amino acid (R02459, EC 2.6.1.21). Catalysed by D-alanine transaminase: GAU_2719.
  D-Arginine <=> 5-Guanidino-2-oxopentanoate. D-Arginine + 2-Oxo acid <=> 5-Guanidino-2-oxopentanoate + D-Amino acid (R02924, EC 2.6.1.21). Catalysed by D-alanine transaminase: GAU_2719.
  L-Alanine <=> D-Alanine (R00401, EC 5.1.1.1). Catalysed by alanine racemase: alr (GAU_1449).
  D-Alanine <=> Pyruvate. D-Alanine + 2-Oxoglutarate <=> Pyruvate + D-Glutamate (R01148, EC 2.6.1.21). Catalysed by D-alanine transaminase: GAU_2719.
  D-Alanine => D-Alanyl-D-alanine. ATP + 2 D-Alanine <=> ADP + Orthophosphate + D-Alanyl-D-alanine (R01150, EC 6.3.2.4). Catalysed by D-alanine-D-alanine ligase: ddl (GAU_3895).
  D-Alanine <=> Pyruvate. D-Amino acid + Pyruvate <=> 2-Oxo acid + D-Alanine (R01344, EC 2.6.1.21). Catalysed by D-alanine transaminase: GAU_2719.
  D-Glutamine => D-Glutamate. D-Glutamine + H2O <=> D-Glutamate + Ammonia (R01579, EC 3.5.1.2). Catalysed by phosphoribosylformylglycinamidine synthase subunit PurQ / glutaminase: purQ (GAU_1736).
  D-Glutamate => UDP-N-acetylmuramoyl-L-alanyl-D-glutamate. ATP + UDP-N-acetylmuramoyl-L-alanine + D-Glutamate <=> ADP + Orthophosphate + UDP-N-acetylmuramoyl-L-alanyl-D-glutamate (R02783, EC 6.3.2.9). Catalysed by UDP-N-acetylmuramoylalanine--D-glutamate ligase: murD (GAU_1426).
  D-Glutamate => N-Acetyl-D-glutamate. D-Glutamate + Acetyl-CoA <=> N-Acetyl-D-glutamate + CoA (R13096, EC 2.3.1.-). Catalysed by D-glutamate N-acetyltransferase: GAU_1273.
  N-Acetyl-D-glutamate <=> N-Acetyl-L-glutamate (R13097, EC 5.1.1.25). Catalysed by L-Ala-D/L-Glu epimerase / N-acetyl-D-glutamate racemase: GAU_0924.
  D-Phenylalanine <=> Phenylpyruvate. D-Phenylalanine + 2-Oxoglutarate <=> Phenylpyruvate + D-Glutamate (R01582, EC 2.6.1.21). Catalysed by D-alanine transaminase: GAU_2719.
  LL-2,6-Diaminoheptanedioate <=> meso-2,6-Diaminoheptanedioate (R02735, EC 5.1.1.7). Catalysed by diaminopimelate epimerase: dapE (GAU_1611).
  meso-2,6-Diaminoheptanedioate => L-Lysine. meso-2,6-Diaminoheptanedioate <=> L-Lysine + CO2 (R00451, EC 4.1.1.20). Catalysed by diaminopimelate decarboxylase: lysA (GAU_1752).
  D-Lysine => 6-Amino-2-oxohexanoate. D-Lysine + 2-Oxo acid <=> 6-Amino-2-oxohexanoate + D-Amino acid (R02851, EC 2.6.1.21). Catalysed by D-alanine transaminase: GAU_2719.

This pathway is D-Amino acid metabolism - Gemmatimonas aurantiaca.
KEGG pathway gau00470
Class: Metabolism > Metabolism of other amino acids
